L-proline degradation into L-glutamate in Anaplasma centrale str. Israel

Class: Amino-acid degradation. Proteins placed by automatic annotation (unreviewed entries).

Sub-pathway: L-glutamate from L-proline
Step 2 of 2: L-glutamate gamma-semialdehyde dehydrogenase (EC 1.2.1.88); proline dehydrogenase (EC 1.5.5.2). Genes: putA (ACIS_00730, D1AUR1)
  L-glutamate 5-semialdehyde + NAD(+) + H2O = L-glutamate + NADH + 2 H(+) [RHEA:30235]
  L-proline + a quinone = (S)-1-pyrroline-5-carboxylate + a quinol + H(+) [RHEA:23784]
